Organism: Neisseria iguanae. Proteins placed by automatic annotation (unreviewed entries).

Sub-pathway: 1-deoxy-D-xylulose 5-phosphate from D-glyceraldehyde 3-phosphate and pyruvate
Step 1 of 1: 1-deoxy-D-xylulose-5-phosphate synthase (EC 2.2.1.7). Genes: dxs (C7N83_10100, A0A2P7TYM0)
  D-glyceraldehyde 3-phosphate + pyruvate + H(+) = 1-deoxy-D-xylulose 5-phosphate + CO2 [RHEA:12605]

Pathway: 1-deoxy-D-xylulose 5-phosphate biosynthesis (metabolic intermediate biosynthesis) in Neisseria iguanae.
